Organism: Melospiza melodia. Proteins placed by automatic annotation (unreviewed entries).

Member: molybdopterin molybdotransferase (EC 2.10.1.1); molybdopterin adenylyltransferase (EC 2.7.7.75). Genes: Gphn (MELMEL_R01767, A0A7K4PE32)
  adenylyl-molybdopterin + molybdate = Mo-molybdopterin + AMP + H(+) [RHEA:35047]
  molybdopterin + ATP + H(+) = adenylyl-molybdopterin + diphosphate [RHEA:31331]
Other members. Genes: Mocs1_0 (MELMEL_R05263, A0A7K4PSX7)

Pathway: molybdopterin biosynthesis (cofactor biosynthesis) in Melospiza melodia.
